Coenzyme A biosynthesis in Shewanella maritima

Class: Cofactor biosynthesis. Proteins placed by automatic annotation (unreviewed entries).

Sub-pathway: CoA from (R)-pantothenate
Step 1 of 5: pantothenate kinase (EC 2.7.1.33). Genes: coaA (EXU30_11065, A0A411PI85)
  (R)-pantothenate + ATP = (R)-4'-phosphopantothenate + ADP + H(+) [RHEA:16373]
Step 3 of 5: phosphopantothenoylcysteine decarboxylase (EC 4.1.1.36); phosphopantothenate--cysteine ligase (CTP) (EC 6.3.2.5). Genes: coaBC (EXU30_12135, A0A411PIY0)
  N-[(R)-4-phosphopantothenoyl]-L-cysteine + H(+) = (R)-4'-phosphopantetheine + CO2 [RHEA:16793]
  (R)-4'-phosphopantothenate + L-cysteine + CTP = N-[(R)-4-phosphopantothenoyl]-L-cysteine + CMP + diphosphate + H(+) [RHEA:19397]
Step 4 of 5: pantetheine-phosphate adenylyltransferase (EC 2.7.7.3). Genes: coaD (EXU30_10965, A0A411PI36)
  (R)-4'-phosphopantetheine + ATP + H(+) = 3'-dephospho-CoA + diphosphate [RHEA:19801]
Step 5 of 5: dephospho-CoA kinase (EC 2.7.1.24). Genes: coaE (EXU30_11460, A0A411PI07)
  3'-dephospho-CoA + ATP = ADP + CoA + H(+) [RHEA:18245]
